L-ascorbate biosynthesis in Rhodococcus rhodnii LMG 5362

Class: Cofactor biosynthesis. Proteins placed by automatic annotation (unreviewed entries).

Other members. Genes: Rrhod_1310 (R7WPW3)
